# Biotin metabolism - Micromonas pusilla
KEGG pathway mpp00780
Organism: Micromonas pusilla (Eukaryotes > Plants > Green algae > Mamiellophyceae)
The steps and any description are KEGG's general ones. This genome's genes are matched to them by orthology.
Class: Metabolism > Metabolism of cofactors and vitamins

Biotin (vitamin H or vitamin B7) is the essential cofactor of biotin-dependent carboxylases, such as pyruvate carboxylase and acetyl-CoA carboxylase. Mammals cannot synthesize biotin, while in bacteria, fungi, and plants it is synthesized from pimelate thioester through different pathways. In E. coli and many organisms, pimelate thioester is derived from malonyl-ACP. The pathway starts with the methylation to malonyl-ACP methyl ester, followed by the fatty acid chain elongation cycle to form pimeloyl-ACP methyl ester, which is then demethylated to form pimeloyl-ACP. Pimeloyl-ACP is converted to biotin through the final four steps in the biotin bicyclic ring assembly, which are conserved among biotin-producing organisms. In B. subtilis, biotin is derived from pimeloyl-ACP formed by oxidative cleavage of long-chain acyl-ACPs. Some bacteria synthesize biotin from pimeloyl-CoA derived from pimelate. Biotin is covalently attached to biotin-dependent carboxylase by biotin protein ligase, also known as holocarboxylase synthase in mammals, to form an active holocarboxylase. After degradation of the biotinylated carboxylase into biocytin, it is further degraded by biotinidase to release free biotin, which is recycled in holocarboxylase synthesis. Biotin is catabolized by beta-oxidation of the valeric acid side chain or oxidation of sulfur in the heterocyclic ring.

Biotin biosynthesis, pimeloyl-ACP/CoA => biotin (module M00123, complete in this genome):
1. Pimeloyl-[acyl-carrier protein] => 8-Amino-7-oxononanoate. Pimeloyl-[acyl-carrier protein] + L-Alanine <=> 8-Amino-7-oxononanoate + Acyl-carrier protein + CO2 (R10124, EC 2.3.1.47). Catalysed by 8-amino-7-oxononanoate synthase: MICPUCDRAFT_49296.
2. New starting compound: Pimeloyl-CoA => 8-Amino-7-oxononanoate. Pimeloyl-CoA + L-Alanine <=> 8-Amino-7-oxononanoate + CoA + CO2 (R03210, EC 2.3.1.47). Catalysed by 8-amino-7-oxononanoate synthase: MICPUCDRAFT_49296.
3. 8-Amino-7-oxononanoate => 7,8-Diaminononanoate. S-Adenosyl-L-methionine + 8-Amino-7-oxononanoate <=> S-Adenosyl-4-methylthio-2-oxobutanoate + 7,8-Diaminononanoate (R03231, EC 2.6.1.62). Catalysed by bifunctional dethiobiotin synthetase / spermidine---8-amino-7-oxononanoate transaminase: MICPUCDRAFT_34980.
4. 7,8-Diaminononanoate => Dethiobiotin. ATP + 7,8-Diaminononanoate + CO2 <=> ADP + Orthophosphate + Dethiobiotin (R03182, EC 6.3.3.3). Catalysed by bifunctional dethiobiotin synthetase / spermidine---8-amino-7-oxononanoate transaminase: MICPUCDRAFT_34980.
5. Dethiobiotin => Biotin. Dethiobiotin + Sulfur donor + 2 S-Adenosyl-L-methionine + 2 e- + 2 H+ <=> Biotin + 2 L-Methionine + 2 5'-Deoxyadenosine (R01078, EC 2.8.1.6). Catalysed by biotin synthase: MICPUCDRAFT_23693.

Pimeloyl-ACP biosynthesis, BioC-BioH pathway, malonyl-ACP => pimeloyl-ACP (module M00572, partly present):
1. Malonyl-[acyl-carrier protein] => Malonyl-[acp] methyl ester. Reaction R09543. No gene is listed for this step.
2. Malonyl-[acp] methyl ester => 3-Ketoglutaryl-[acp] methyl ester. Malonyl-[acp] methyl ester + Malonyl-[acyl-carrier protein] <=> 3-Ketoglutaryl-[acp] methyl ester + CO2 + Acyl-carrier protein (R10115, EC 2.3.1.179). Catalysed by 3-oxoacyl-[acyl-carrier-protein] synthase II: MICPUCDRAFT_3199, MICPUCDRAFT_35193, MICPUCDRAFT_49639, MICPUCDRAFT_59921.
3. 3-Ketoglutaryl-[acp] methyl ester => 3-Hydroxyglutaryl-[acp] methyl ester. 3-Ketoglutaryl-[acp] methyl ester + NADPH + H+ <=> 3-Hydroxyglutaryl-[acp] methyl ester + NADP+ (R10116, EC 1.1.1.100). Catalysed by 3-oxoacyl-[acyl-carrier protein] reductase: MICPUCDRAFT_55323.
4. 3-Hydroxyglutaryl-[acp] methyl ester => Enoylglutaryl-[acp] methyl ester. 3-Hydroxyglutaryl-[acp] methyl ester <=> Enoylglutaryl-[acp] methyl ester + H2O (R10117, EC 4.2.1.59). Catalysed by 3-hydroxyacyl-[acyl-carrier-protein] dehydratase: MICPUCDRAFT_7220.
5. Enoylglutaryl-[acp] methyl ester => Glutaryl-[acp] methyl ester. Enoylglutaryl-[acp] methyl ester + NADPH + H+ <=> Glutaryl-[acp] methyl ester + NADP+ (R10118, EC 1.3.1.10). Catalysed by enoyl-[acyl-carrier protein] reductase I: MICPUCDRAFT_28287.
6. Glutaryl-[acp] methyl ester => 3-Ketopimeloyl-[acp] methyl ester. Glutaryl-[acp] methyl ester + Malonyl-[acyl-carrier protein] <=> 3-Ketopimeloyl-[acp] methyl ester + CO2 + Acyl-carrier protein (R10119, EC 2.3.1.179). Catalysed by 3-oxoacyl-[acyl-carrier-protein] synthase II: MICPUCDRAFT_3199, MICPUCDRAFT_35193, MICPUCDRAFT_49639, MICPUCDRAFT_59921.
7. 3-Ketopimeloyl-[acp] methyl ester => 3-Hydroxypimeloyl-[acp] methyl ester. 3-Ketopimeloyl-[acp] methyl ester + NADPH + H+ <=> 3-Hydroxypimeloyl-[acp] methyl ester + NADP+ (R10120, EC 1.1.1.100). Catalysed by 3-oxoacyl-[acyl-carrier protein] reductase: MICPUCDRAFT_55323.
8. 3-Hydroxypimeloyl-[acp] methyl ester => Enoylpimeloyl-[acp] methyl ester. 3-Hydroxypimeloyl-[acp] methyl ester <=> Enoylpimeloyl-[acp] methyl ester + H2O (R10121, EC 4.2.1.59). Catalysed by 3-hydroxyacyl-[acyl-carrier-protein] dehydratase: MICPUCDRAFT_7220.
9. Enoylpimeloyl-[acp] methyl ester => Pimeloyl-[acyl-carrier protein] methyl ester. Enoylpimeloyl-[acp] methyl ester + NADPH + H+ <=> Pimeloyl-[acyl-carrier protein] methyl ester + NADP+ (R10122, EC 1.3.1.10). Catalysed by enoyl-[acyl-carrier protein] reductase I: MICPUCDRAFT_28287.
10. Pimeloyl-[acyl-carrier protein] methyl ester => Pimeloyl-[acyl-carrier protein]. Reaction R09725. No gene is listed for this step.

Further reactions:
- 8-Amino-7-(carboxyamino)nonanoate => Dethiobiotin. 8-Amino-7-(carboxyamino)nonanoate + ATP <=> Dethiobiotin + ADP + Orthophosphate (R12934, EC 6.3.3.3). Catalysed by bifunctional dethiobiotin synthetase / spermidine---8-amino-7-oxononanoate transaminase: MICPUCDRAFT_34980.
- 8-Amino-7-oxononanoate => 7,8-Diaminononanoate. Spermidine + 8-Amino-7-oxononanoate <=> N-(3-Aminopropyl)-4-aminobutanal + 7,8-Diaminononanoate (R13517, EC 2.6.1.127). Catalysed by bifunctional dethiobiotin synthetase / spermidine---8-amino-7-oxononanoate transaminase: MICPUCDRAFT_34980.
- Biotin => Biotinyl-5'-AMP. ATP + Biotin <=> Diphosphate + Biotinyl-5'-AMP (R01074, EC 6.3.4.10, 6.3.4.11, 6.3.4.15, 6.3.4.9). Catalysed by biotin---protein ligase: MICPUCDRAFT_6647.
- Biotinyl-5'-AMP => Holo-[carboxylase]. Biotinyl-5'-AMP + Apo-[carboxylase] <=> AMP + Holo-[carboxylase] (R05145, EC 6.3.4.10, 6.3.4.11, 6.3.4.15, 6.3.4.9). Catalysed by biotin---protein ligase: MICPUCDRAFT_6647.

Modules complete in this genome:
- Biotin biosynthesis, pimeloyl-ACP/CoA => biotin (M00123)
